Glyoxylate and dicarboxylate metabolism - Xenorhabdus doucetiae
KEGG pathway xdo00630
Organism: Xenorhabdus doucetiae (Prokaryotes > Bacteria > Enterobacteria > Xenorhabdus)
The steps and any description are KEGG's general ones. This genome's genes are matched to them by orthology.
Class: Metabolism > Carbohydrate metabolism

Glyoxylate cycle (module M00012, complete in this genome)
Step 1: Acetyl-CoA + Oxaloacetate <=> Citrate. Citrate + CoA <=> Acetyl-CoA + H2O + Oxaloacetate (R00351, EC 2.3.3.1, 2.3.3.5). Catalysed by citrate synthase: gltA (XDD1_1336); 2-methylcitrate synthase: prpC (XDD1_2883).
Step 2: Citrate <=> cis-Aconitate. Citrate <=> cis-Aconitate + H2O (R01325, EC 4.2.1.3). Catalysed by aconitate hydratase 2 / 2-methylisocitrate dehydratase: acnB (XDD1_2991); aconitate hydratase A / 2-methylisocitrate dehydratase: acnA (XDD1_2203).
Step 3: cis-Aconitate <=> Isocitrate. Isocitrate <=> cis-Aconitate + H2O (R01900, EC 4.2.1.3). Catalysed by aconitate hydratase 2 / 2-methylisocitrate dehydratase: acnB; aconitate hydratase A / 2-methylisocitrate dehydratase: acnA.
Step 4: Isocitrate => Glyoxylate. Isocitrate <=> Succinate + Glyoxylate (R00479, EC 4.1.3.1). Catalysed by isocitrate/methylisocitrate lyase: aceA (XDD1_3270).
Step 5: Acetyl-CoA + Glyoxylate <=> (S)-Malate. (S)-Malate + CoA <=> Acetyl-CoA + H2O + Glyoxylate (R00472, EC 2.3.3.9). Catalysed by malate synthase: aceB (XDD1_3271).
Step 6: (S)-Malate <=> Oxaloacetate. (S)-Malate + NAD+ <=> Oxaloacetate + NADH + H+ (R00342, EC 1.1.1.37). Catalysed by malate dehydrogenase: mdh (XDD1_0455).

Further reactions
- Propanoyl-CoA => (S)-Methylmalonyl-CoA. ATP + Propanoyl-CoA + HCO3- <=> ADP + Orthophosphate + (S)-Methylmalonyl-CoA (R01859, EC 6.4.1.3). Catalysed by acetyl-CoA/propionyl-CoA/long-chain acyl-CoA carboxylase, biotin carboxylase, biotin carboxyl carrier protein: bccA (XDD1_3596).
- 2-Phosphoglycolate => Glycolate. 2-Phosphoglycolate + H2O <=> Glycolate + Orthophosphate (R01334, EC 3.1.3.18). Catalysed by phosphoglycolate phosphatase: XDD1_0066.
- Glycine => L-Serine. 5,10-Methylenetetrahydrofolate + Glycine + H2O <=> Tetrahydrofolate + L-Serine (R00945, EC 2.1.2.1). Catalysed by glycine hydroxymethyltransferase: glyA (XDD1_2792).
- Hydroxypyruvate => D-Glycerate. D-Glycerate + NAD+ <=> Hydroxypyruvate + NADH + H+ (R01388, EC 1.1.1.81). Catalysed by glyoxylate/hydroxypyruvate reductase: ghrA (XDD1_2018).
- Hydroxypyruvate => D-Glycerate. D-Glycerate + NADP+ <=> Hydroxypyruvate + NADPH + H+ (R01392, EC 1.1.1.79, 1.1.1.81). Catalysed by glyoxylate/hydroxypyruvate reductase: ghrA.
- Glycine => Ammonia. Glycine + Tetrahydrofolate + NAD+ <=> 5,10-Methylenetetrahydrofolate + Ammonia + CO2 + NADH + H+ (R01221, EC 1.4.1.27). Catalysed by glycine cleavage system P protein (glycine dehydrogenase): gcvP (XDD1_2972); dihydrolipoyl dehydrogenase: lpdA (XDD1_2994); glycine cleavage system T protein (aminomethyltransferase): gcvT (XDD1_2974); glycine cleavage system H protein: gcvH (XDD1_2973).
- Formate <=> CO2. Formate + NAD+ <=> H+ + CO2 + NADH (R00519, EC 1.17.1.9). Catalysed by formate dehydrogenase major subunit: XDD1_3961, XDD1_3962; formate dehydrogenase iron-sulfur subunit: fdoH (XDD1_3960); formate dehydrogenase subunit gamma: fdoI (XDD1_3958).
- Glycolate <=> Glyoxylate. Glycolate + NADP+ <=> Glyoxylate + NADPH + H+ (R00465, EC 1.1.1.79). Catalysed by glyoxylate/hydroxypyruvate reductase: ghrA.
- L-Glutamate => L-Glutamine. ATP + L-Glutamate + Ammonia <=> ADP + Orthophosphate + L-Glutamine (R00253, EC 6.3.1.2). Catalysed by glutamine synthetase: glnA (XDD1_3833).
- D-Glycerate => 2-Phospho-D-glycerate. D-Glycerate + ATP <=> 2-Phospho-D-glycerate + ADP (R08572, EC 2.7.1.165). Catalysed by glycerate 2-kinase: glxK (XDD1_3574).
- Acetate => Acetyl-CoA. ATP + Acetate + CoA <=> AMP + Diphosphate + Acetyl-CoA (R00235, EC 6.2.1.1). Catalysed by acetyl-CoA synthetase: acs (XDD1_0061).
- 4-Hydroxy-2-oxoglutarate <=> Pyruvate + Glyoxylate (R00470, EC 4.1.3.42). Catalysed by 2-dehydro-3-deoxyphosphogluconate aldolase / (4S)-4-hydroxy-2-oxoglutarate aldolase: eda (XDD1_3268).
- N-Formylderivatives => Formate. 10-Formyltetrahydrofolate + H2O <=> Formate + Tetrahydrofolate (R00944, EC 3.5.1.10). Catalysed by formyltetrahydrofolate deformylase: purU (XDD1_2243).

Modules complete in this genome
- Glyoxylate cycle (M00012)
- Glycine cleavage system (M00621)
